Organism: Lactobacillus equicursoris DSM 19284 = JCM 14600 = CIP 110162. Proteins placed by automatic annotation (unreviewed entries).

Sub-pathway: FAD from FMN
Step 1 of 1: FAD synthase (EC 2.7.7.2); riboflavin kinase (EC 2.7.1.26). Genes: FC20_GL000564 (K0NYK8)
  FMN + ATP + H(+) = FAD + diphosphate [RHEA:17237]
  riboflavin + ATP = FMN + ADP + H(+) [RHEA:14357]

Pathway: FAD biosynthesis (cofactor biosynthesis) in Lactobacillus equicursoris DSM 19284 = JCM 14600 = CIP 110162.
